L-arginine degradation via AST pathway in Marinobacter fuscus

Class: Amino-acid degradation. Proteins placed by automatic annotation (unreviewed entries).

Sub-pathway: L-glutamate and succinate from L-arginine
Step 2 of 5: N-succinylarginine dihydrolase (EC 3.5.3.23). Genes: astB (C7H09_00985, A0A2T1KVK6)
  N(2)-succinyl-L-arginine + 2 H2O + 2 H(+) = N(2)-succinyl-L-ornithine + 2 NH4(+) + CO2 [RHEA:19533]
Step 4 of 5: succinylglutamate-semialdehyde dehydrogenase (EC 1.2.1.71). Genes: astD (C7H09_00990, A0A2T1KVL3)
  N-succinyl-L-glutamate 5-semialdehyde + NAD(+) + H2O = N-succinyl-L-glutamate + NADH + 2 H(+) [RHEA:10812]
Step 5 of 5: succinylglutamate desuccinylase (EC 3.5.1.96). Genes: astE (C7H09_00965, A0A2T1KVK9)
  N-succinyl-L-glutamate + H2O = L-glutamate + succinate [RHEA:15169]
